Myo-inositol biosynthesis in Cnemophilus loriae

Class: Polyol metabolism. Proteins placed by automatic annotation (unreviewed entries).

Sub-pathway: myo-inositol from D-glucose 6-phosphate
Step 1 of 2: inositol-3-phosphate synthase (EC 5.5.1.4). Genes: Isyna1a (CNELOR_R15301, A0A7K8AK86)
  D-glucose 6-phosphate = 1D-myo-inositol 3-phosphate [RHEA:10716]
Step 2 of 2: inositol-phosphate phosphatase (EC 3.1.3.25). Genes: Impa2 (CNELOR_R01900, A0A7K8ABT3)
  a myo-inositol phosphate + H2O = myo-inositol + phosphate [RHEA:24056]

Not placed at a step:
Other members. Genes: Impa1 (CNELOR_R01789, A0A7K8APZ9)
